Cyanoamino acid metabolism - Citrobacter koseri
KEGG pathway cko00460
Organism: Citrobacter koseri (Prokaryotes > Bacteria > Enterobacteria > Citrobacter)
Projected from a reference pathway through KEGG orthologs, so not all of it need apply to this organism.
Class: Metabolism > Metabolism of other amino acids

[Reactions]
* L-Aspartate => L-Asparagine. ATP + L-Aspartate + Ammonia <=> AMP + Diphosphate + L-Asparagine (R00483, EC 6.3.1.1). Catalysed by aspartate--ammonia ligase: CKO_00084.
* L-Asparagine => L-Aspartate. L-Asparagine + H2O <=> L-Aspartate + Ammonia (R00485, EC 3.5.1.1). Catalysed by L-asparaginase: CKO_01796, CKO_04332; L-asparaginase / beta-aspartyl-peptidase: CKO_02281.
* 3-Cyano-L-alanine => gamma-Glutamyl-beta-cyanoalanine. 3-Cyano-L-alanine + L-Glutamate <=> gamma-Glutamyl-beta-cyanoalanine + H2O (R03970, EC 2.3.2.2). Catalysed by gamma-glutamyltranspeptidase / glutathione hydrolase: CKO_04868.
* 3-Aminopropiononitrile => gamma-Glutamyl-beta-aminopropiononitrile. 3-Aminopropiononitrile + L-Glutamate <=> gamma-Glutamyl-beta-aminopropiononitrile + H2O (R03971, EC 2.3.2.2). Catalysed by gamma-glutamyltranspeptidase / glutathione hydrolase: CKO_04868.
* Dhurrin => (S)-4-Hydroxymandelonitrile. Dhurrin + H2O <=> (S)-4-Hydroxymandelonitrile + beta-D-Glucose (R10035, EC 3.2.1.21). Catalysed by beta-glucosidase: CKO_00662.
* Glycine <=> L-Serine. 5,10-Methylenetetrahydrofolate + Glycine + H2O <=> Tetrahydrofolate + L-Serine (R00945, EC 2.1.2.1). Catalysed by glycine hydroxymethyltransferase: CKO_00237.
* Prunasin => Mandelonitrile. Prunasin + H2O <=> Mandelonitrile + D-Glucose (R02558, EC 3.2.1.21). Catalysed by beta-glucosidase: CKO_00662.
* Amygdalin => Prunasin. Prunasin + D-Glucose <=> Amygdalin + H2O (R02985, EC 3.2.1.21). Catalysed by beta-glucosidase: CKO_00662.
* Lotaustralin => (2R)-2-Hydroxy-2-methylbutanenitrile. Lotaustralin + H2O <=> (2R)-2-Hydroxy-2-methylbutanenitrile + beta-D-Glucose (R10039, EC 3.2.1.21). Catalysed by beta-glucosidase: CKO_00662.
* Linamarin => Acetone cyanohydrin. Linamarin + H2O <=> Acetone cyanohydrin + beta-D-Glucose (R10040, EC 3.2.1.21). Catalysed by beta-glucosidase: CKO_00662.
